Lipoprotein biosynthesis (N-acyl transfer) in Biostraticola tofi

Class: Protein modification. Proteins placed by automatic annotation (unreviewed entries).

Member: apolipoprotein N-acyltransferase (EC 2.3.1.269). Genes: lnt (EDC52_10352, A0A4R3YZA7)
  N-terminal S-1,2-diacyl-sn-glyceryl-L-cysteinyl-[lipoprotein] + a glycerophospholipid = N-acyl-S-1,2-diacyl-sn-glyceryl-L-cysteinyl-[lipoprotein] + a 2-acyl-sn-glycero-3-phospholipid + H(+) [RHEA:48228]
